Folate biosynthesis - Thermosynechococcus sichuanensis
KEGG pathway tsq00790
Organism: Thermosynechococcus sichuanensis (Prokaryotes > Bacteria > Cyanobacteriota > Thermosynechococcus)
Derived from the reference map by orthology, which does not show that the pathway is active here.
Only part of this genome's gene assignments is listed here.
Class: Metabolism > Metabolism of cofactors and vitamins

## PreQ1 biosynthesis, GTP => 7-Aminomethyl-7-deazaguanine (module M00988, complete in this genome)
(1) GTP => Formamidopyrimidine nucleoside triphosphate. GTP + H2O <=> Formamidopyrimidine nucleoside triphosphate (R00428, EC 3.5.4.16). Catalysed by GTP cyclohydrolase IA: folE (D3A95_12140).
(2) Formamidopyrimidine nucleoside triphosphate => 2,5-Diaminopyrimidine nucleoside triphosphate. Formamidopyrimidine nucleoside triphosphate + H2O <=> 2,5-Diaminopyrimidine nucleoside triphosphate + Formate (R05046, EC 3.5.4.16). Catalysed by GTP cyclohydrolase IA: folE.
(3) 2,5-Diaminopyrimidine nucleoside triphosphate <=> 2,5-Diamino-6-(5'-triphosphoryl-3',4'-trihydroxy-2'-oxopentyl)-amino-4-oxopyrimidine (R05048, EC 3.5.4.16). Catalysed by GTP cyclohydrolase IA: folE.
(4) 2,5-Diamino-6-(5'-triphosphoryl-3',4'-trihydroxy-2'-oxopentyl)-amino-4-oxopyrimidine => 7,8-Dihydroneopterin 3'-triphosphate. 7,8-Dihydroneopterin 3'-triphosphate + H2O <=> 2,5-Diamino-6-(5'-triphosphoryl-3',4'-trihydroxy-2'-oxopentyl)-amino-4-oxopyrimidine (R04639, EC 3.5.4.16). Catalysed by GTP cyclohydrolase IA: folE.
(5) 7,8-Dihydroneopterin 3'-triphosphate => 6-Carboxy-5,6,7,8-tetrahydropterin. Reaction R09959.
(6) 6-Carboxy-5,6,7,8-tetrahydropterin => 7-Carboxy-7-carbaguanine. Reaction R10002.
(7) 7-Carboxy-7-carbaguanine => 7-Cyano-7-carbaguanine. 2 ATP + Ammonia + 7-Carboxy-7-carbaguanine <=> 2 AMP + 2 Diphosphate + 7-Cyano-7-carbaguanine (R09978, EC 6.3.4.20). Catalysed by 7-cyano-7-deazaguanine synthase: queC (D3A95_10135).
(8) 7-Cyano-7-carbaguanine => 7-Aminomethyl-7-carbaguanine. 7-Aminomethyl-7-carbaguanine + 2 NADP+ <=> 7-Cyano-7-carbaguanine + 2 NADPH + 2 H+ (R07605, EC 1.7.1.13). Catalysed by 7-cyano-7-deazaguanine reductase: queF (D3A95_00200).

## Tetrahydrofolate biosynthesis, GTP => THF (module M00126, partly present)
(1) GTP => Formamidopyrimidine nucleoside triphosphate. Reaction R00428 (folE), as in step 1 of module M00988.
(2) Formamidopyrimidine nucleoside triphosphate => 2,5-Diaminopyrimidine nucleoside triphosphate. Reaction R05046 (folE), as in step 2 of module M00988.
(3) 2,5-Diaminopyrimidine nucleoside triphosphate => 2,5-Diamino-6-(5'-triphosphoryl-3',4'-trihydroxy-2'-oxopentyl)-amino-4-oxopyrimidine. Reaction R05048 (folE), as in step 3 of module M00988.
(4) 2,5-Diamino-6-(5'-triphosphoryl-3',4'-trihydroxy-2'-oxopentyl)-amino-4-oxopyrimidine => 7,8-Dihydroneopterin 3'-triphosphate. Reaction R04639 (folE), as in step 4 of module M00988.
(5) 7,8-Dihydroneopterin 3'-triphosphate => Dihydroneopterin phosphate. Reaction R04638.
(6) Dihydroneopterin phosphate => 7,8-Dihydroneopterin. Reaction R04621.
(7) 7,8-Dihydroneopterin => 6-(Hydroxymethyl)-7,8-dihydropterin. 7,8-Dihydroneopterin <=> Glycolaldehyde + 6-(Hydroxymethyl)-7,8-dihydropterin (R03504, EC 4.1.2.25). Catalysed by 7,8-dihydroneopterin aldolase/epimerase/oxygenase: folB (D3A95_13355).
(8) 6-(Hydroxymethyl)-7,8-dihydropterin => 6-Hydroxymethyl-7,8-dihydropterin diphosphate. ATP + 6-(Hydroxymethyl)-7,8-dihydropterin <=> AMP + 6-Hydroxymethyl-7,8-dihydropterin diphosphate (R03503, EC 2.7.6.3). Catalysed by 2-amino-4-hydroxy-6-hydroxymethyldihydropteridine diphosphokinase: folK (D3A95_00965).
(9) From the product of step 7: 6-(Hydroxymethyl)-7,8-dihydropterin => Dihydropteroate. 6-(Hydroxymethyl)-7,8-dihydropterin + 4-Aminobenzoate <=> Dihydropteroate + H2O (R03066, EC 2.5.1.15). Catalysed by dihydropteroate synthase: folP (D3A95_11090).
(10) From the product of step 8: 6-Hydroxymethyl-7,8-dihydropterin diphosphate => Dihydropteroate. 6-Hydroxymethyl-7,8-dihydropterin diphosphate + 4-Aminobenzoate <=> Diphosphate + Dihydropteroate (R03067, EC 2.5.1.15). Catalysed by dihydropteroate synthase: folP.
(11) Dihydropteroate => Dihydrofolate. ATP + Dihydropteroate + L-Glutamate <=> ADP + Orthophosphate + Dihydrofolate (R02237, EC 6.3.2.12, 6.3.2.17). Catalysed by dihydrofolate synthase / folylpolyglutamate synthase: D3A95_00155.
(12) Dihydrofolate <=> Tetrahydrofolate. Reaction R00936 or R00939.

## Further reactions
GTP => 2,5-Diamino-6-(5-phospho-D-ribosylamino)pyrimidin-4(3H)-one. GTP + 4 H2O <=> Formate + 2,5-Diamino-6-(5-phospho-D-ribosylamino)pyrimidin-4(3H)-one + 2 Orthophosphate (R00425, EC 3.5.4.25). Catalysed by 3,4-dihydroxy 2-butanone 4-phosphate synthase / GTP cyclohydrolase II: ribA (D3A95_10115).
GTP => (8S)-3',8-Cyclo-7,8-dihydroguanosine 5'-triphosphate. GTP + S-Adenosyl-L-methionine + Reduced acceptor <=> (8S)-3',8-Cyclo-7,8-dihydroguanosine 5'-triphosphate + 5'-Deoxyadenosine + L-Methionine + Acceptor (R09394, EC 4.1.99.22). Catalysed by GTP 3',8-cyclase: moaA (D3A95_12660).
(8S)-3',8-Cyclo-7,8-dihydroguanosine 5'-triphosphate => Precursor Z. (8S)-3',8-Cyclo-7,8-dihydroguanosine 5'-triphosphate + H2O <=> Precursor Z + Diphosphate (R11372, EC 4.6.1.17). Catalysed by cyclic pyranopterin monophosphate synthase: moaC (D3A95_12655).
7,8-Dihydroneopterin => 7,8-Dihydroxanthopterin. 7,8-Dihydroneopterin + Oxygen <=> 7,8-Dihydroxanthopterin + Formate + Glycolaldehyde (R11037, EC 1.13.11.81). Catalysed by 7,8-dihydroneopterin aldolase/epimerase/oxygenase: folB.
7,8-Dihydroneopterin <=> 7,8-Dihydromonapterin (R11073, EC 5.1.99.8). Catalysed by 7,8-dihydroneopterin aldolase/epimerase/oxygenase: folB.
Tetrahydrofolate <=> THF-L-glutamate. ATP + Tetrahydrofolate + L-Glutamate <=> ADP + Orthophosphate + THF-L-glutamate (R00942, EC 6.3.2.17). Catalysed by dihydrofolate synthase / folylpolyglutamate synthase: D3A95_00155.
4a-Hydroxytetrahydrobiopterin => Dihydrobiopterin. 4a-Hydroxytetrahydrobiopterin <=> Dihydrobiopterin + H2O (R04734, EC 4.2.1.96). Catalysed by 4a-hydroxytetrahydrobiopterin dehydratase: D3A95_10940.
Chorismate => 4-Amino-4-deoxychorismate. Chorismate + L-Glutamine <=> 4-Amino-4-deoxychorismate + L-Glutamate (R01716, EC 2.6.1.85). Catalysed by para-aminobenzoate synthetase component I: D3A95_02580.
THF-polyglutamate <=> THF-polyglutamate. ATP + THF-polyglutamate(n) + L-Glutamate <=> ADP + Orthophosphate + THF-polyglutamate(n+1) (R04241, EC 6.3.2.17). Catalysed by dihydrofolate synthase / folylpolyglutamate synthase: D3A95_00155.

## Modules complete in this genome
PreQ1 biosynthesis, GTP => 7-Aminomethyl-7-deazaguanine (M00988)
